A KEGG organism pathway
Organism: Perca flavescens (yellow perch) (Eukaryotes > Animals > Fishes > other Teleostei)
Projected from a reference pathway through KEGG orthologs, so not all of it need apply to this organism.

[Interactions and regulation (reference wiring, genes placed by orthology)]
nfs1 activates mpst.
mpst activates mocs3.
ctu1 activates ctu2.
nfs1 activates mocs3.
urm1 activates mocs3.

[Genes]
mpst (114545357): 3-mercaptopyruvate sulfurtransferase [K01011; EC 2.8.1.1, 2.8.1.2]
mpst (114569816): thiosulfate sulfurtransferase [K01011; EC 2.8.1.1, 2.8.1.2]
nfs1 (114554627): cysteine desulfurase, mitochondrial [K04487; EC 2.8.1.7]
mocs3 (114546856): adenylyltransferase and sulfurtransferase MOCS3 [K11996; EC 2.7.7.80, 2.8.1.11]
urm1 (114571174): ubiquitin related modifier 1 [K12161]
ctu1 (114555894): cytoplasmic tRNA 2-thiolation protein 1 [K14168; EC 2.7.7.-]
ctu2 (114572442): cytoplasmic tRNA 2-thiolation protein 2 [K14169]

Name of this pathway: Sulfur relay system - Perca flavescens (yellow perch)
KEGG pathway pflv04122
Class: Genetic Information Processing > Folding, sorting and degradation

Ubiquitin and ubiquitin-like proteins (Ubls) are signalling messengers that control many cellular functions, such as cell proliferation, apoptosis, and DNA repair. It is suggested that Ub-protein modification evolved from prokaryotic sulfurtransfer systems. Molybdenum cofactor (Moco) and thiamin are sulfur-containing cofactors whose biosynthesis includes a key sulfur transfer step that uses unique sulfur carrier proteins, MoaD and ThiS. Ubiquitin, MoaD, and ThiS are all structurally related proteins whose C-termini are activated through adenylation by homologous E1-like enzymes. s2T biosynthesis may share similar chemistry with Moco and thiamin synthesis. In Saccharomyces cerevisiae, Urm1 and Uba4 function as part of a ubl protein conjugation system, though they have sequence homology to bacterial sulfur-transfer enzymes and the ability to function in sulfur transfer.
